Organism: Basilea psittacipulmonis DSM 24701, genome GCF_000743945.1 (Betaproteobacteria); 2 of 8 orthologous groups of one pathway present.

- CysE, Serine acetyltransferase (COG1045; EC 2.3.1.30): IX83_RS03135 (WP_038499093.1, 262 aa)
  L-serine + acetyl-CoA = O-acetyl-L-serine + CoA
- CysK, Cysteine synthase (COG0031; EC 2.5.1.47): IX83_RS03130 (WP_038499090.1, 311 aa)
  O-acetyl-L-serine + hydrogen sulfide = L-cysteine + acetate
Not found in this genome: CysN (COG2895), MET3 (COG2046), CysC (COG0529), CysH (COG0175), CysJ (COG0369), CysI (COG0155)

Pathway or system: Cysteine biosynthesis.
